Organism: Actinoplanes campanulatus. Proteins placed by automatic annotation (unreviewed entries).

Other members. Genes: FHR83_002183 (A0A7W5ADX6), FHR83_003838 (A0A7W5AH77), FHR83_006487 (A0A7W5AM45)

Pathway: methylamine degradation (one-carbon metabolism) in Actinoplanes campanulatus.
